Gut microbiome atlas model msp_0292: Reactions with no subsystem (part 1 of 2)
Organism: unclassified Lachnospiraceae (metagenomic species pangenome msp_0292)
363 reactions.

1. Raffinose:raffinose alpha-D-galactosyltransferase (rxn00031), EC 2.4.1.166
   2 Melitose ⇌ Sucrose + 1F-alpha-D-Galactosylraffinose  (cytosol)

2. Triphosphate phosphohydrolase (rxn00106), EC 3.6.1.25, 3.6.1.1
   Phosphate + PPi → H2O + Triphosphate  (cytosol)

3. ATP:polyphosphate phosphotransferase (rxn00104), EC 2.7.4.1
   ADP + H+ + Triphosphate → ATP + PPi  (cytosol)

4. adenylate kinase (Inorganic triphosphate) (rxn10052), EC 2.7.4.3
   AMP + H+ + Triphosphate ⇌ ADP + PPi  (cytosol)

5. Adenosine 3',5'-bisphosphate 3'(2')-phosphohydrolase (rxn00137), EC 3.1.3.7
   H2O + Adenosine 3-5-bisphosphate → Phosphate + AMP + H+  (cytosol)

6. S-Adenosyl-L-homocysteine aminohydrolase (rxn00142), EC 3.5.4.28
   NH3 + S-Inosyl-L-homocysteine → H2O + S-Adenosyl-homocysteine + H+  (cytosol)

7. S-Adenosyl-L-methionine:uroporphyrin-III C-methyltransferase (rxn02776), EC 2.1.1.107
   2 S-Adenosyl-L-methionine + 2 H+ + Uroporphyrin III ⇌ 2 S-Adenosyl-homocysteine + Sirohydrochlorin  (cytosol)

8. S-adenosyl-L-methionine:cobalt-factor-II C20-methyltransferase (rxn04046), EC 2.1.1.151
   S-Adenosyl-L-methionine + Cobalt-precorrin 2 ⇌ S-Adenosyl-homocysteine + H+ + Cobalt-precorrin 3  (cytosol)

9. uroporphyrinogen methyltransferase (rxn09557), EC 2.1.1.107
   2 S-Adenosyl-L-methionine + UroporphyrinogenIII ⇌ 2 S-Adenosyl-homocysteine + 4 H+ + Sirohydrochlorin  (cytosol)

10. sirohydrochlorin ferrochelatase (rxn12221)
   Fe2+ + Sirohydrochlorin ⇌ 2 H+ + Siroheme  (cytosol)

11. Biomass_Bacteria
   54.613 H2O + 59.98 ATP + 0.001787 NAD + 4.5e-05 NADH + 0.000335 NADPH + 0.000112 NADP + 0.000168 CoA + 0.01128 NH3 + 0.000223 FAD + 0.000223 Pyridoxal phosphate + 0.000223 S-Adenosyl-L-methionine + 0.000279 Acetyl-CoA + 0.2557 L-Glutamate + 0.000223 Heme + 0.003008 Mn2+ + 0.5953 Glycine + 0.003008 Zn2+ + 0.4991 L-Alanine + 0.2091 GTP + 0.3334 L-Lysine + 0.2342 L-Aspartate + 0.000223 GSH + 0.00376 Sulfate + 0.2874 L-Arginine + 0.1298 CTP + 0.2557 L-Glutamine + 0.2097 L-Serine + 0.000223 TPP + 0.003008 Cu2+ + 0.1493 L-Methionine + 0.1401 UTP + 0.004512 Ca2+ + 0.05523 L-Tryptophan + 0.18 L-Phenylalanine + 0.134 L-Tyrosine + 3.1e-05 Malonyl-CoA + 9.8e-05 Succinyl-CoA + 0.08899 L-Cysteine + 0.000223 Tetrahydrofolate + 0.004512 Cl- + 0.4378 L-Leucine + 0.02481 dATP + 0.03327 Putrescine + 0.0921 L-Histidine + 0.000223 5-10-Methylenetetrahydrofolate + 0.2148 L-Proline + 0.2342 L-Asparagine + 0.003008 Co2+ + 0.4119 L-Valine + 0.2465 L-Threonine + 0.000223 10-Formyltetrahydrofolate + 0.000223 Chorismate + 0.000223 Riboflavin + 0.02561 dGTP + 0.007519 Mg + 0.006744 Spermidine + 0.2823 L-Isoleucine + 0.000223 5-Methyltetrahydrofolate + 0.02561 dCTP + 0.02481 TTP + 0.000223 Siroheme + 5.5e-05 Bactoprenyl diphosphate + 0.006767 Fe2+ + 0.006767 fe3 + 0.001345 two linked disacharide tripeptide murein units (uncrosslinked, middle of chain) + 0.000605 two disacharide linked murein units, tripeptide crosslinked tetrapeptide (A2pm->D-ala) (middle of chain) + 0.005381 two linked disacharide tetrapeptide murein units (uncrosslinked, middle of chain) + 0.005448 two disacharide linked murein units, tetrapeptide corsslinked tetrapeptide (A2pm->D-ala) (middle of chain) + 0.000673 three disacharide linked murein units (tetrapeptide crosslinked tetrapeptide (A2pm->D-ala) & tetrapeptide corsslinked tetrapeptide (A2pm->D-ala)) (middle of chain) → 59.81 ADP + 58.8062 Phosphate + 0.7498 PPi + 59.81 H+ + Biomass  (cytosol)

12. ATP:D-fructose 6-phosphotransferase (rxn00547), EC 2.7.1.1, 2.7.1.4
   ATP + D-Fructose → ADP + D-fructose-6-phosphate  (cytosol)

13. Pyrophosphate:D-fructose-6-phosphate 1-phosphotransferase (rxn00551), EC 2.7.1.90
   PPi + D-fructose-6-phosphate → Phosphate + H+ + D-fructose-1,6-bisphosphate  (cytosol)

14. CTP:D-fructose-6-phosphate 1-phosphotransferase (rxn00554), EC 2.7.1.11
   CTP + D-fructose-6-phosphate → CDP + D-fructose-1,6-bisphosphate  (cytosol)

15. CTP:pyruvate O2-phosphotransferase (rxn00411), EC 2.7.1.40
   Phosphoenolpyruvate + CDP → Pyruvate + CTP  (cytosol)

16. Cystathionine L-homocysteine-lyase (deaminating) (rxn00950), EC 4.4.1.8
   H2O + Cystathionine ⇌ NH3 + Pyruvate + Homocysteine  (cytosol)

17. pyruvate:[dihydrolipoyllysine-residue (rxn01242), EC 1.2.4.1
   Pyruvate + H+ + Lipoamide → CO2 + S-Acetyldihydrolipoamide  (cytosol)

18. 2-Acetolactate pyruvate-lyase (carboxylating) (rxn02185), EC 2.2.1.6
   TPP + ALCTT ⇌ Pyruvate + 2-Hydroxyethyl-ThPP  (cytosol)

19. rxn05938, EC 1.2.7.1
   CoA + Pyruvate + Oxidizedferredoxin → CO2 + Acetyl-CoA + H+ + Reducedferredoxin  (cytosol)

20. Acetyl-CoA:maltose O-acetyltransferase (rxn01133), EC 2.3.1.79
   Acetyl-CoA + Maltose → CoA + Acetyl-maltose  (cytosol)

21. Acetyl-CoA:chloramphenicol O3-acetyltransferase (rxn02199), EC 2.3.1.28
   Acetyl-CoA + Chloramphenicol → CoA + Chloramphenicol 3-acetate  (cytosol)

22. Acyl-CoA:acetate CoA-transferase (rxn05833), EC 2.8.3.8
   Acetate + Acyl-CoA ⇌ Acetyl-CoA + Alkanate  (cytosol)

23. Acetyl-CoA:carbon-dioxide ligase (ADP-forming) (rxn06673), EC 6.4.1.2
   Acetyl-CoA + Carboxybiotin-carboxyl-carrier protein → Malonyl-CoA + Holo-[carboxylase]  (cytosol)

24. biotin-carboxyl-carrier-protein:carbon-dioxide ligase (ADP-forming) (rxn06672), EC 6.3.4.14
   ATP + H2CO3 + Holo-[carboxylase] ⇌ ADP + Phosphate + H+ + Carboxybiotin-carboxyl-carrier protein  (cytosol)

25. D-glucose O-acetyltransferase (rxn08607), EC 2.3.1.79
   Acetyl-CoA + D-Glucose → CoA + 6-Acetyl-D-glucose  (cytosol)

26. Acetyl-CoA:hexanoate-CoA transferase (rxn08733), EC 2.8.3.8
   Acetyl-CoA + Hexanoate ⇌ Acetate + Hexanoyl-CoA  (cytosol)

27. acetyl-CoA:phosphinothricin N-acetyltransferase (rxn14279), EC 2.3.1.183
   Acetyl-CoA + Phosphinothricin ⇌ CoA + N-Acetylphinothricin  (cytosol)

28. L-Glutamate:ferredoxin oxidoreductase (transaminating) (rxn05760), EC 1.4.7.1
   2 L-Glutamate + Oxidizedferredoxin ⇌ 2-Oxoglutarate + L-Glutamine + 2 H+ + Reducedferredoxin  (cytosol)

29. 4-Hydroxy-L-glutamate:2-oxoglutarate aminotransferase (rxn02339), EC 2.6.1.23, 2.6.1.1
   2-Oxoglutarate + 4-Hydroxy-L-glutamate ⇌ L-Glutamate + 4-Hydroxy-2-oxoglutarate  (cytosol)

30. 10-Formyltetrahydrofolate:L-glutamate ligase (ADP-forming) (rxn01210), EC 6.3.2.12, 6.3.2.17
   ATP + L-Glutamate + 10-Formyltetrahydrofolate → ADP + Phosphate + H+ + 10-Formyl-THF-L-glutamate  (cytosol)

31. 10-Formyltetrahydrofolyl L-glutamate:L-glutamate gamma-ligase (rxn06882), EC 6.3.2.17
   ATP + L-Glutamate + 10-Formyl-THF-L-glutamate → ADP + Phosphate + H+ + 10-Formyl-THF-polyglutamate  (cytosol)

32. Oxalosuccinate:NADP+ oxidoreductase (decarboxylating) (rxn05794), EC 1.1.1.42
   NADPH + CO2 + 2-Oxoglutarate → NADP + 2 H+ + Oxalosuccinate  (cytosol)

33. rxn11732, EC 1.1.1.95
   NADH + 2-Oxoglutarate + H+ → NAD + 2-Hydroxyglutarate  (cytosol)

34. Ferredoxin:NADP+ oxidoreductase (rxn05937), EC 1.18.1.2
   NADP + H+ + Reducedferredoxin ⇌ NADPH + Oxidizedferredoxin  (cytosol)

35. Reduced ferredoxin:H+ oxidoreductase (rxn05759), EC 1.12.7.2
   2 Oxidizedferredoxin + H2 → 2 H+ + 2 Reducedferredoxin  (cytosol)

36. 2-oxobutanoate:ferredoxin 2-oxidoreductase (CoA-propionylating) (rxn05940), EC 1.2.7.1, 1.2.7.2
   CoA + 2-Oxobutyrate + Oxidizedferredoxin ⇌ CO2 + H+ + Propionyl-CoA + Reducedferredoxin  (cytosol)

37. Phosphoenolpyruvate:protein-L-histidine N-pros-phosphotransferase (rxn06200), EC 2.7.3.9
   Pyruvate + H+ + Protein N-pros-phosphohistidine → Phosphoenolpyruvate + Protein histidine  (cytosol)

38. UTP:pyruvate O2-phosphotransferase (rxn00460), EC 2.7.1.40
   UDP + Phosphoenolpyruvate → Pyruvate + UTP  (cytosol)

39. PDH2 (rxn10951), EC 1.2.7.1
   CoA + Pyruvate + FMN + H+ → CO2 + Acetyl-CoA + FMNH2  (cytosol)

40. TMDSf (rxn11007), EC 2.1.1.45
   5-10-Methylenetetrahydrofolate + dUMP + FMNH2 ⇌ FMN + Tetrahydrofolate + dTMP  (cytosol)

41. 5,6,7,8-Tetrahydrofolate:NAD+ oxidoreductase (rxn00685), EC 1.5.1.3
   NAD + Tetrahydrofolate → NADH + 3 H+ + Folate  (cytosol)

42. 5,6,7,8-Tetrahydrofolate:NADP+ oxidoreductase (rxn00687), EC 1.5.1.3
   NADP + Tetrahydrofolate → NADPH + 3 H+ + Folate  (cytosol)

43. Hypothetical enzyme (rxn13147)
   H2O + Pyruvate + Glyceraldehyde3-phosphate → Phosphate + CO2 + 1-Deoxy-D-xylulose  (cytosol)

44. thiazole synthesis from xylulose (rxn10816)
   L-Tyrosine + L-Cysteine + 1-Deoxy-D-xylulose → H2O + CO2 + NH3 + Pyruvate + 2 H+ + 4-Methyl-5--2-hydroxyethyl-thiazole + 4-Hydroxy-benzylalcohol  (cytosol)

45. rxn90004, EC 2.7.1.40
   Pyruvate + dCTP ⇌ Phosphoenolpyruvate + dCDP  (cytosol)

46. ITP:pyruvate O2-phosphotransferase (rxn00517), EC 2.7.1.40
   Phosphoenolpyruvate + IDP → Pyruvate + ITP  (cytosol)

47. rxn90005, EC 2.7.1.40
   Pyruvate + TTP ⇌ Phosphoenolpyruvate + dTDP  (cytosol)

48. ITP:D-fructose-6-phosphate 1-phosphotransferase (rxn00557), EC 2.7.1.11
   ITP + D-fructose-6-phosphate → IDP + D-fructose-1,6-bisphosphate  (cytosol)

49. adentylate kinase (ITP) (rxn08067), EC 2.7.4.3
   AMP + ITP ⇌ ADP + IDP  (cytosol)

50. ITP:Sedoheptulose 7-phosphate 1-phosphotransferase (rxn01348), EC 2.7.1.11
   ITP + Sedoheptulose7-phosphate → IDP + Sedoheptulose 1,7-bisphosphate  (cytosol)

51. 4-hydroxy-benzyl-alcohol dehydrogenase (rxn12239)
   NAD + 4-Hydroxy-benzylalcohol ⇌ NADH + H+ + p-Hydroxybenzaldehyde  (cytosol)

52. UTP:D-fructose-6-phosphate 1-phosphotransferase (rxn00556), EC 2.7.1.11
   UTP + D-fructose-6-phosphate → UDP + D-fructose-1,6-bisphosphate  (cytosol)

53. UTP:Sedoheptulose 7-phosphate 1-phosphotransferase (rxn01347), EC 2.7.1.11
   UTP + Sedoheptulose7-phosphate → UDP + Sedoheptulose 1,7-bisphosphate  (cytosol)

54. UDP-N-acetylglucosamine diphosphorylase (rxn09486), EC 2.7.7.23
   UTP + N-Acetyl-D-glucosamine1-phosphate ⇌ PPi + UDP-N-acetyl-D-galactosamine  (cytosol)

55. (S)-2-Aceto-2-hydroxybutanoate pyruvate-lyase (carboxylating) (rxn03194), EC 2.2.1.6
   2-Oxobutyrate + 2-Hydroxyethyl-ThPP → TPP + 2-Aceto-2-hydroxybutanoate  (cytosol)

56. D-xylulose-5-phosphate:thiamin diphosphate (rxn04676), EC 2.2.1.1, 2.2.1.3
   TPP + D-Xylulose5-phosphate ⇌ Glyceraldehyde3-phosphate + 2-(1,2-Dihydroxyethyl)-TPP  (cytosol)

57. D-Sedoheptulose-7-phosphate:thiamin diphosphate (rxn04678), EC 2.2.1.1
   TPP + Sedoheptulose7-phosphate ⇌ ribose-5-phosphate + 2-(1,2-Dihydroxyethyl)-TPP  (cytosol)

58. CTP:Sedoheptulose 7-phosphate 1-phosphotransferase (rxn01346), EC 2.7.1.11
   CTP + Sedoheptulose7-phosphate → CDP + Sedoheptulose 1,7-bisphosphate  (cytosol)

59. CDP-diacylglycerol synthetase (n-C12:0) (rxn08306), EC 2.7.7.41
   CTP + 1,2-didodecanoyl-sn-glycerol 3-phosphate ⇌ PPi + CDP-1,2-didodecanoylglycerol  (cytosol)

60. CDP-diacylglycerol synthetase (n-C14:0) (rxn08307), EC 2.7.7.41
   CTP + 1,2-ditetradecanoyl-sn-glycerol 3-phosphate ⇌ PPi + CDP-1,2-ditetradecanoylglycerol  (cytosol)

61. CDP-diacylglycerol synthetase (n-C14:1) (rxn08308), EC 2.7.7.41
   CTP + 1,2-ditetradec-7-enoyl-sn-glycerol 3-phosphate ⇌ PPi + CDP-1,2-ditetradec-7-enoylglycerol  (cytosol)

62. CDP-diacylglycerol synthetase (n-C16:0) (rxn08309), EC 2.7.7.41
   CTP + 1,2-dihexadecanoyl-sn-glycerol 3-phosphate ⇌ PPi + CDP-1,2-dihexadecanoylglycerol  (cytosol)

63. CDP-diacylglycerol synthetase (n-C16:1) (rxn08310), EC 2.7.7.41
   CTP + 1,2-dihexadec-9-enoyl-sn-glycerol 3-phosphate ⇌ PPi + CDP-1,2-dihexadec-9-enoylglycerol  (cytosol)

64. CDP-diacylglycerol synthetase (n-C18:0) (rxn08311), EC 2.7.7.41
   CTP + 1,2-dioctadecanoyl-sn-glycerol 3-phosphate ⇌ PPi + CDP-1,2-dioctadecanoylglycerol  (cytosol)

65. CDP-diacylglycerol synthetase (n-C18:1) (rxn08312), EC 2.7.7.41
   CTP + 1,2-dioctadec-11-enoyl-sn-glycerol 3-phosphate ⇌ PPi + CDP-1,2-dioctadec-11-enoylglycerol  (cytosol)

66. ribonucleoside-triphosphate reductase (CTP) (flavodoxin) (rxn09237)
   CTP + flavodoxin (reduced) ⇌ H2O + dCTP + flavodoxin (oxidized)  (cytosol)

67. flavodoxin reductase (NADPH) (rxn08519), EC 1.18.1.2
   NADPH + H+ + flavodoxin (oxidized) ⇌ NADP + flavodoxin (reduced)  (cytosol)

68. ribonucleoside-triphosphate reductase (ATP) (flavodoxin) (rxn09235)
   ATP + flavodoxin (reduced) ⇌ H2O + dATP + flavodoxin (oxidized)  (cytosol)

69. rxn90003, EC 2.7.2.3
   H+ + dATP + 3-Phosphoglycerate ⇌ dADP + 1,3-Bisphospho-D-glycerate  (cytosol)

70. rxn90002, EC 2.7.2.3
   H+ + 3-Phosphoglycerate + dGTP ⇌ 1,3-Bisphospho-D-glycerate + dGDP  (cytosol)

71. mevalonate kinase (ctp) (rxn09616), EC 2.7.1.36
   CTP + Mevalonic acid → CDP + 5-phosphomevalonate  (cytosol)

72. phosphopantothenate-cysteine ligase (rxn10003), EC 6.3.2.5
   CTP + L-Cysteine + 4-phosphopantothenate → Phosphate + H+ + CDP + (R)-4'-Phosphopantothenoyl-L-cysteine  (cytosol)

73. isoheptadecanoyl-phosphatidate cytidylyltransferase (rxn10220), EC 2.7.7.41
   CTP + 1,2-diisoheptadecanoyl-sn-glycerol 3-phosphate ⇌ PPi + CDP-1,2-diisoheptadecanoylglycerol  (cytosol)

74. anteisoheptadecanoyl-phosphatidate cytidylyltransferase (rxn10221), EC 2.7.7.41
   CTP + 1,2-dianteisoheptadecanoyl-sn-glycerol 3-phosphate ⇌ PPi + CDP-1,2-dianteisoheptadecanoylglycerol  (cytosol)

75. isotetradecanoyl-phosphatidate cytidylyltransferase (rxn10222), EC 2.7.7.41
   CTP + 1,2-diisotetradecanoyl-sn-glycerol 3-phosphate ⇌ PPi + CDP-1,2-diisotetradecanoylglycerol  (cytosol)

76. isopentadecanoyl-phosphatidate cytidylyltransferase (rxn10223), EC 2.7.7.41
   CTP + 1,2-diisopentadecanoyl-sn-glycerol 3-phosphate ⇌ PPi + CDP-1,2-diisopentadecanoylglycerol  (cytosol)

77. anteisopentadecanoyl-phosphatidate cytidylyltransferase (rxn10224), EC 2.7.7.41
   CTP + 1,2-dianteisopentadecanoyl-sn-glycerol 3-phosphate ⇌ PPi + CDP-1,2-dianteisopentadecanoylglycerol  (cytosol)

78. isohexadecanoyl-phosphatidate cytidylyltransferase (rxn10225), EC 2.7.7.41
   CTP + 1,2-diisohexadecanoyl-sn-glycerol 3-phosphate ⇌ PPi + CDP-1,2-diisohexadecanoylglycerol  (cytosol)

79. D-Glucose-6-phosphate ketol-isomerase (rxn00558), EC 5.3.1.9
   D-glucose-6-phosphate ⇌ D-fructose-6-phosphate  (cytosol)

80. D-Mannose-6-phosphate ketol-isomerase (rxn00559), EC 5.3.1.8
   D-mannose-6-phosphate ⇌ D-fructose-6-phosphate  (cytosol)

81. Glycerophosphodiester glycerophosphohydrolase (rxn00622), EC 3.1.4.46
   H2O + Glycerophosphodiester → Alcohol + Glycerol-3-phosphate  (cytosol)

82. thiol-containing-reductant:hydroperoxide oxidoreductase (rxn12013), EC 1.11.1.15
   H2O + Alcohol + R-S-S-R → 2 RSH + ROOH  (cytosol)

83. thiol-containing-reductant:hydroperoxide oxidoreductase (rxn07199), EC 1.11.1.15
   2 RSH + ROOH ⇌ H2O + ROH + R-S-S-R  (cytosol)

84. G3POA_BS (rxn05269), EC 2.3.1.15
   Glycerol-3-phosphate + 0.1 Palmitoyl-CoA + 0.03 strcoa + 0.03 Myristoyl-CoA + 0.07 fa11coa + 0.17 fa12coa + 0.01 fa1coa + 0.2 fa3coa + 0.34 fa4coa + 0.05 fa6coa ⇌ CoA + 0.01 1ag3p_BS  (cytosol)

85. glycerol-3-phosphate O-acyltransferase (rxn10410), EC 2.3.1.15
   Glycerol-3-phosphate + 0.1 Palmitoyl-CoA + 0.03 strcoa + 0.03 Myristoyl-CoA + 0.07 Iso-C17:0 CoA + 0.17 Anteiso-C17:0 CoA + 0.01 Iso-C14:0 CoA + 0.2 Iso-C15:0 CoA + 0.34 Anteiso-C15:0 CoA + 0.05 Iso-C16:0 CoA ⇌ CoA + 0.01 1ag3p_BS  (cytosol)

86. glycerol-3-phosphate acyltransferase (C12:0) (rxn08546), EC 2.3.1.15
   Glycerol-3-phosphate + Dodecanoyl-ACP → ACP + 1-dodecanoyl-sn-glycerol 3-phosphate  (cytosol)

87. tetradecanoyl-ACP:[acyl-carrier-protein] transferase (rxn05457), EC 2.3.1.1
   CoA + Myristoyl-ACP ⇌ Myristoyl-CoA + ACP  (cytosol)

88. myristoyl-glycerol-3-phosphate O-acyltransferase (rxn10203), EC 2.3.1.15
   Glycerol-3-phosphate + Myristoyl-CoA → CoA + 1-tetradecanoyl-sn-glycerol 3-phosphate  (cytosol)

89. 1-tetradecanoyl-sn-glycerol 3-phosphate O-acyltransferase (n-C14:0) (rxn08084), EC 2.3.1.51
   Myristoyl-ACP + 1-tetradecanoyl-sn-glycerol 3-phosphate → ACP + 1,2-ditetradecanoyl-sn-glycerol 3-phosphate  (cytosol)

90. 1-tetradec-7-enoyl-sn-glycerol 3-phosphate O-acyltransferase (n-C14:1) (rxn08085), EC 2.3.1.51
   Tetradecenoyl-ACP + 1-tetradec-7-enoyl-sn-glycerol 3-phosphate ⇌ ACP + 1,2-ditetradec-7-enoyl-sn-glycerol 3-phosphate  (cytosol)

91. 1-octadec-7-enoyl-sn-glycerol 3-phosphate O-acyltransferase (n-C18:1) (rxn08089), EC 2.3.1.51
   Octadecenoyl-ACP + 1-octadec-11-enoyl-sn-glycerol 3-phosphate ⇌ ACP + 1,2-dioctadec-11-enoyl-sn-glycerol 3-phosphate  (cytosol)

92. glycerol-3-phosphate acyltransferase (C14:1) (rxn08548), EC 2.3.1.15
   Glycerol-3-phosphate + Tetradecenoyl-ACP ⇌ ACP + 1-tetradec-7-enoyl-sn-glycerol 3-phosphate  (cytosol)

93. glycerol-3-phosphate acyltransferase (C18:1) (rxn08552), EC 2.3.1.15
   Glycerol-3-phosphate + Octadecenoyl-ACP ⇌ ACP + 1-octadec-11-enoyl-sn-glycerol 3-phosphate  (cytosol)

94. Lysophospholipase L1 (2-acylglycerophosphotidate, n-C18:1) (periplasm) (rxn08802), EC 3.1.1.5
   H2O + 1-octadec-11-enoyl-sn-glycerol 3-phosphate → H+ + Glycerol-3-phosphate + octadecenoate  (cytosol)

95. glycerol-3-phosphate acyltransferase (C14:0) (rxn08547), EC 2.3.1.15
   Glycerol-3-phosphate + Myristoyl-ACP → ACP + 1-tetradecanoyl-sn-glycerol 3-phosphate  (cytosol)

96. Lysophospholipase L1 (2-acylglycerophosphotidate, n-C14:0) (periplasm) (rxn08797), EC 3.1.1.5
   H2O + 1-tetradecanoyl-sn-glycerol 3-phosphate → H+ + Glycerol-3-phosphate + Myristic acid  (cytosol)

97. glycerol-3-phosphate acyltransferase (C16:0) (rxn08549), EC 2.3.1.15
   Glycerol-3-phosphate + Palmitoyl-ACP → ACP + 1-hexadecanoyl-sn-glycerol 3-phosphate  (cytosol)

98. 1-hexadecanoyl-sn-glycerol 3-phosphate O-acyltransferase (n-C16:0) (rxn08086), EC 2.3.1.51
   Palmitoyl-ACP + 1-hexadecanoyl-sn-glycerol 3-phosphate → ACP + 1,2-dihexadecanoyl-sn-glycerol 3-phosphate  (cytosol)

99. Phosphatidate phosphatase (n-C16:0) (rxn09065), EC 3.1.3.4
   H2O + 1,2-dihexadecanoyl-sn-glycerol 3-phosphate → Phosphate + H+ + 1,2-Diacyl-sn-glycerol dihexadecanoyl  (cytosol)

100. diacylglycerol kinase (n-C16:0) (rxn08297), EC 2.7.1.107
   ATP + 1,2-Diacyl-sn-glycerol dihexadecanoyl → ADP + 1,2-dihexadecanoyl-sn-glycerol 3-phosphate  (cytosol)

101. Lysophospholipase L1 (2-acylglycerophosphotidate, n-C16:0) (periplasm) (rxn08799), EC 3.1.1.5
   H2O + 1-hexadecanoyl-sn-glycerol 3-phosphate → H+ + Glycerol-3-phosphate + Palmitate  (cytosol)

102. glycerol-3-phosphate acyltransferase (C16:1) (rxn08550), EC 2.3.1.15
   Glycerol-3-phosphate + Hexadecenoyl-ACP → ACP + 1-hexadec-9-enoyl-sn-glycerol 3-phosphate  (cytosol)

103. 1-hexadec-7-enoyl-sn-glycerol 3-phosphate O-acyltransferase (n-C16:1) (rxn08087), EC 2.3.1.51
   Hexadecenoyl-ACP + 1-hexadec-9-enoyl-sn-glycerol 3-phosphate → ACP + 1,2-dihexadec-9-enoyl-sn-glycerol 3-phosphate  (cytosol)

104. Phosphatidate phosphatase (n-C16:1) (rxn09066), EC 3.1.3.4
   H2O + 1,2-dihexadec-9-enoyl-sn-glycerol 3-phosphate → Phosphate + H+ + 1,2-Diacyl-sn-glycerol dihexadec-9-enoyl  (cytosol)

105. diacylglycerol kinase (n-C16:1) (rxn08298), EC 2.7.1.107
   ATP + 1,2-Diacyl-sn-glycerol dihexadec-9-enoyl → ADP + 1,2-dihexadec-9-enoyl-sn-glycerol 3-phosphate  (cytosol)

106. Lysophospholipase L1 (2-acylglycerophosphotidate, n-C16:1) (periplasm) (rxn08800), EC 3.1.1.5
   H2O + 1-hexadec-9-enoyl-sn-glycerol 3-phosphate → H+ + Glycerol-3-phosphate + hexadecenoate  (cytosol)

107. glycerol-3-phosphate acyltransferase (C18:0) (rxn08551), EC 2.3.1.15
   Glycerol-3-phosphate + Octadecanoyl-ACP → ACP + 1-octadecanoyl-sn-glycerol 3-phosphate  (cytosol)

108. 1-octadecanoyl-sn-glycerol 3-phosphate O-acyltransferase (n-C18:0) (rxn08088), EC 2.3.1.51
   Octadecanoyl-ACP + 1-octadecanoyl-sn-glycerol 3-phosphate → ACP + 1,2-dioctadecanoyl-sn-glycerol 3-phosphate  (cytosol)

109. Phosphatidate phosphatase (n-C18:0) (rxn09067), EC 3.1.3.4
   H2O + 1,2-dioctadecanoyl-sn-glycerol 3-phosphate → Phosphate + H+ + 1,2-Diacyl-sn-glycerol dioctadecanoyl  (cytosol)

110. diacylglycerol kinase (n-C18:0) (rxn08299), EC 2.7.1.107
   ATP + 1,2-Diacyl-sn-glycerol dioctadecanoyl → ADP + 1,2-dioctadecanoyl-sn-glycerol 3-phosphate  (cytosol)

111. Lysophospholipase L1 (2-acylglycerophosphotidate, n-C18:0) (periplasm) (rxn08801), EC 3.1.1.5
   H2O + 1-octadecanoyl-sn-glycerol 3-phosphate → H+ + Glycerol-3-phosphate + ocdca  (cytosol)

112. palmitoyl-glycerol-3-phosphate O-acyltransferase (rxn10202), EC 2.3.1.15
   Glycerol-3-phosphate + Palmitoyl-CoA → CoA + 1-hexadecanoyl-sn-glycerol 3-phosphate  (cytosol)

113. palmitoyl-1-acylglycerol-3-phosphate O-acyltransferase (rxn10211), EC 2.3.1.51
   Palmitoyl-CoA + 1-hexadecanoyl-sn-glycerol 3-phosphate → CoA + 1,2-dihexadecanoyl-sn-glycerol 3-phosphate  (cytosol)

114. isoheptadecanoyl-glycerol-3-phosphate O-acyltransferase (rxn10205), EC 2.3.1.15
   Glycerol-3-phosphate + fa11coa → CoA + 1-isoheptadecanoyl-sn-glycerol 3-phosphate  (cytosol)

115. isoheptadecanoyl-1-acylglycerol-3-phosphate O-acyltransferase (rxn10214), EC 2.3.1.51
   fa11coa + 1-isoheptadecanoyl-sn-glycerol 3-phosphate → CoA + 1,2-diisoheptadecanoyl-sn-glycerol 3-phosphate  (cytosol)

116. isoheptadecanoyl-phosphatidic acid phosphatase (rxn10238), EC 3.1.3.4
   H2O + 1,2-diisoheptadecanoyl-sn-glycerol 3-phosphate → Phosphate + H+ + 1,2-Diisoheptadecanoyl-sn-glycerol  (cytosol)

117. isoheptadecanoyl-Diacylglycerol kinase (rxn10253), EC 2.7.1.107
   ATP + 1,2-Diisoheptadecanoyl-sn-glycerol → ADP + 1,2-diisoheptadecanoyl-sn-glycerol 3-phosphate  (cytosol)

118. anteisoheptadecanoyl-glycerol-3-phosphate O-acyltransferase (rxn10206), EC 2.3.1.15
   Glycerol-3-phosphate + fa12coa → CoA + 1-anteisoheptadecanoyl-sn-glycerol 3-phosphate  (cytosol)

119. anteisoheptadecanoyl-1-acylglycerol-3-phosphate O-acyltransferase (rxn10215), EC 2.3.1.51
   fa12coa + 1-anteisoheptadecanoyl-sn-glycerol 3-phosphate → CoA + 1,2-dianteisoheptadecanoyl-sn-glycerol 3-phosphate  (cytosol)

120. anteisoheptadecanoyl-phosphatidic acid phosphatase (rxn10239), EC 3.1.3.4
   H2O + 1,2-dianteisoheptadecanoyl-sn-glycerol 3-phosphate → Phosphate + H+ + 1,2-Dianteisoheptadecanoyl-sn-glycerol  (cytosol)

121. anteisoheptadecanoyl-Diacylglycerol kinase (rxn10254), EC 2.7.1.107
   ATP + 1,2-Dianteisoheptadecanoyl-sn-glycerol → ADP + 1,2-dianteisoheptadecanoyl-sn-glycerol 3-phosphate  (cytosol)

122. isotetradecanoyl-glycerol-3-phosphate O-acyltransferase (rxn10207), EC 2.3.1.15
   Glycerol-3-phosphate + fa1coa → CoA + 1-isotetradecanoyl-sn-glycerol 3-phosphate  (cytosol)

123. isotetradecanoyl-1-acylglycerol-3-phosphate O-acyltransferase (rxn10216), EC 2.3.1.51
   fa1coa + 1-isotetradecanoyl-sn-glycerol 3-phosphate → CoA + 1,2-diisotetradecanoyl-sn-glycerol 3-phosphate  (cytosol)

124. isotetradecanoyl-phosphatidic acid phosphatase (rxn10240), EC 3.1.3.4
   H2O + 1,2-diisotetradecanoyl-sn-glycerol 3-phosphate → Phosphate + H+ + 1,2-Diisotetradecanoyl-sn-glycerol  (cytosol)

125. isotetradecanoyl-Diacylglycerol kinase (rxn10255), EC 2.7.1.107
   ATP + 1,2-Diisotetradecanoyl-sn-glycerol → ADP + 1,2-diisotetradecanoyl-sn-glycerol 3-phosphate  (cytosol)

126. isopentadecanoyl-glycerol-3-phosphate O-acyltransferase (rxn10208), EC 2.3.1.15
   Glycerol-3-phosphate + fa3coa → CoA + 1-isopentadecanoyl-sn-glycerol 3-phosphate  (cytosol)

127. isopentadecanoyl-1-acylglycerol-3-phosphate O-acyltransferase (rxn10217), EC 2.3.1.51
   fa3coa + 1-isopentadecanoyl-sn-glycerol 3-phosphate → CoA + 1,2-diisopentadecanoyl-sn-glycerol 3-phosphate  (cytosol)

128. isopentadecanoyl-phosphatidic acid phosphatase (rxn10241), EC 3.1.3.4
   H2O + 1,2-diisopentadecanoyl-sn-glycerol 3-phosphate → Phosphate + H+ + 1,2-Diisopentadecanoyl-sn-glycerol  (cytosol)

129. isopentadecanoyl-Diacylglycerol kinase (rxn10256), EC 2.7.1.107
   ATP + 1,2-Diisopentadecanoyl-sn-glycerol → ADP + 1,2-diisopentadecanoyl-sn-glycerol 3-phosphate  (cytosol)

130. anteisopentadecanoyl-glycerol-3-phosphate O-acyltransferase (rxn10209), EC 2.3.1.15
   Glycerol-3-phosphate + fa4coa → CoA + 1-anteisopentadecanoyl-sn-glycerol 3-phosphate  (cytosol)

131. anteisopentadecanoyl-1-acylglycerol-3-phosphate O-acyltransferase (rxn10218), EC 2.3.1.51
   fa4coa + 1-anteisopentadecanoyl-sn-glycerol 3-phosphate → CoA + 1,2-dianteisopentadecanoyl-sn-glycerol 3-phosphate  (cytosol)

132. anteisopentadecanoyl-phosphatidic acid phosphatase (rxn10242), EC 3.1.3.4
   H2O + 1,2-dianteisopentadecanoyl-sn-glycerol 3-phosphate → Phosphate + H+ + 1,2-Dianteisopentadecanoyl-sn-glycerol  (cytosol)

133. anteisopentadecanoyl-Diacylglycerol kinase (rxn10257), EC 2.7.1.107
   ATP + 1,2-Dianteisopentadecanoyl-sn-glycerol → ADP + 1,2-dianteisopentadecanoyl-sn-glycerol 3-phosphate  (cytosol)

134. isohexadecanoyl-glycerol-3-phosphate O-acyltransferase (rxn10210), EC 2.3.1.15
   Glycerol-3-phosphate + fa6coa → CoA + 1-isohexadecanoyl-sn-glycerol 3-phosphate  (cytosol)

135. isohexadecanoyl-1-acylglycerol-3-phosphate O-acyltransferase (rxn10219), EC 2.3.1.51
   fa6coa + 1-isohexadecanoyl-sn-glycerol 3-phosphate → CoA + 1,2-diisohexadecanoyl-sn-glycerol 3-phosphate  (cytosol)

136. isohexadecanoyl-phosphatidic acid phosphatase (rxn10243), EC 3.1.3.4
   H2O + 1,2-diisohexadecanoyl-sn-glycerol 3-phosphate → Phosphate + H+ + 1,2-Diisohexadecanoyl-sn-glycerol  (cytosol)

137. isohexadecanoyl-Diacylglycerol kinase (rxn10258), EC 2.7.1.107
   ATP + 1,2-Diisohexadecanoyl-sn-glycerol → ADP + 1,2-diisohexadecanoyl-sn-glycerol 3-phosphate  (cytosol)

138. stearoyl-1-acylglycerol-3-phosphate O-acyltransferase (rxn10213), EC 2.3.1.51
   strcoa + 1-octadecanoyl-sn-glycerol 3-phosphate → CoA + 1,2-dioctadecanoyl-sn-glycerol 3-phosphate  (cytosol)

139. myristoyl-1-acylglycerol-3-phosphate O-acyltransferase (rxn10212), EC 2.3.1.51
   Myristoyl-CoA + 1-tetradecanoyl-sn-glycerol 3-phosphate → CoA + 1,2-ditetradecanoyl-sn-glycerol 3-phosphate  (cytosol)

140. Phosphatidate phosphatase (n-C14:0) (rxn09063), EC 3.1.3.4
   H2O + 1,2-ditetradecanoyl-sn-glycerol 3-phosphate → Phosphate + H+ + 1,2-Diacyl-sn-glycerol ditetradecanoyl  (cytosol)

141. diacylglycerol kinase (n-C14:0) (rxn08295), EC 2.7.1.107
   ATP + 1,2-Diacyl-sn-glycerol ditetradecanoyl → ADP + 1,2-ditetradecanoyl-sn-glycerol 3-phosphate  (cytosol)

142. Lysophospholipase L1 (2-acylglycerophosphotidate, n-C14:1) (periplasm) (rxn08798), EC 3.1.1.5
   H2O + 1-tetradec-7-enoyl-sn-glycerol 3-phosphate → H+ + Glycerol-3-phosphate + tetradecenoate  (cytosol)

143. Phosphatidate phosphatase (n-C18:1) (rxn09068), EC 3.1.3.4
   H2O + 1,2-dioctadec-11-enoyl-sn-glycerol 3-phosphate → Phosphate + H+ + 1,2-Diacyl-sn-glycerol dioctadec-11-enoyl  (cytosol)

144. diacylglycerol kinase (n-C18:1) (rxn08300), EC 2.7.1.107
   ATP + 1,2-Diacyl-sn-glycerol dioctadec-11-enoyl → ADP + 1,2-dioctadec-11-enoyl-sn-glycerol 3-phosphate  (cytosol)

145. Phosphatidate phosphatase (n-C14:1) (rxn09064), EC 3.1.3.4
   H2O + 1,2-ditetradec-7-enoyl-sn-glycerol 3-phosphate → Phosphate + H+ + 1,2-Diacyl-sn-glycerol ditetradec-7-enoyl  (cytosol)

146. diacylglycerol kinase (n-C14:1) (rxn08296), EC 2.7.1.107
   ATP + 1,2-Diacyl-sn-glycerol ditetradec-7-enoyl → ADP + 1,2-ditetradec-7-enoyl-sn-glycerol 3-phosphate  (cytosol)

147. 1-tetradecanoyl-sn-glycerol 3-phosphate O-acyltransferase (n-C12:0) (rxn08083), EC 2.3.1.51
   Dodecanoyl-ACP + 1-dodecanoyl-sn-glycerol 3-phosphate → ACP + 1,2-didodecanoyl-sn-glycerol 3-phosphate  (cytosol)

148. Phosphatidate phosphatase (n-C12:0) (rxn09062), EC 3.1.3.4
   H2O + 1,2-didodecanoyl-sn-glycerol 3-phosphate → Phosphate + H+ + 1,2-Diacyl-sn-glycerol didodecanoyl  (cytosol)

149. diacylglycerol kinase (n-C12:0) (rxn08294), EC 2.7.1.107
   ATP + 1,2-Diacyl-sn-glycerol didodecanoyl → ADP + 1,2-didodecanoyl-sn-glycerol 3-phosphate  (cytosol)

150. Lysophospholipase L1 (2-acylglycerophosphotidate, n-C12:0) (periplasm) (rxn08796), EC 3.1.1.5
   H2O + 1-dodecanoyl-sn-glycerol 3-phosphate → H+ + Glycerol-3-phosphate + ddca  (cytosol)

151. Dethiobiotin:sulfur sulfurtransferase (rxn00796), EC 2.8.1.6
   2 S + Dethiobiotin → BIOT + H2S  (cytosol)

152. Biotin:apo-[acetyl-CoA:carbondioxide ligase (ADP-forming)] ligase (rxn06726), EC 6.3.4.15
   ATP + H+ + BIOT + Apo-[acetyl-CoA carboxylase] → PPi + AMP + Holo-[acetyl-CoA carboxylase]  (cytosol)

153. sn-Glycero-3-phospho-1-inositol glycerophosphohydrolase (rxn00889), EC 3.1.4.44, 3.1.4.46
   H2O + sn-glycero-3-Phospho-1-inositol → Glycerol-3-phosphate + L-Inositol  (cytosol)

154. 5-Methyltetrahyfrofolate:(acceptor) oxidoreductase (rxn00909), EC 1.5.1.20, 1.7.99.5
   5-10-Methylenetetrahydrofolate + FADH2 ⇌ FAD + 5-Methyltetrahydrofolate  (cytosol)

155. S-(5-deoxy-D-ribos-5-yl)-L-homocysteine homocysteine-lyase (rxn00955), EC 4.4.1.21
   H2O + S-Ribosylhomocysteine → D-Ribose + Homocysteine  (cytosol)

156. N-D-ribosylpurine ribohydrolase (rxn01683), EC 3.2.2.1
   H2O + Nebularine ⇌ D-Ribose + Purine  (cytosol)

157. Purine nucleoside:orthophosphate ribosyltransferase (rxn01684), EC 2.4.2.1
   Phosphate + H+ + Nebularine ⇌ Purine + Ribose 1-phosphate  (cytosol)

158. Pyrimidine-nucleoside:orthophosphate alpha-D-ribosyltransferase (rxn01650), EC 2.4.2.2
   Phosphate + N-D-Ribosylpyrimidine ⇌ Pyrimidine + Ribose 1-phosphate  (cytosol)

159. citrate hydro-lyase (rxn00973), EC 4.2.1.3
   Citrate ⇌ Isocitrate  (cytosol)

160. Dihydrolipoamide:NAD+ oxidoreductase (rxn01241), EC 1.8.1.4
   NAD + Dihydrolipoamide ⇌ NADH + H+ + Lipoamide  (cytosol)

161. N-Acyl-O-acetylneuraminate O-acetylesterase (rxn01321), EC 3.1.1.53
   H2O + N-Acetyl-O-acetylneuraminate → Acetate + H+ + Neu5Ac  (cytosol)

162. 3-Hydroxy-2-methylpropanoate:NAD+ oxidoreductase (rxn01480), EC 1.1.1.31, 1.1.1.35
   NADH + H+ + 3-Oxo-2-methylpropanoate → NAD + 3-Hydroxyisobutyrate  (cytosol)

163. Shikimate:NADP+ 5-oxidoreductase (rxn01741), EC 1.1.1.25
   NADPH + H+ + 5-Dehydroshikimate → NADP + Shikimate  (cytosol)

164. 2-Acyl-sn-glycero-3-phosphocholine acylhydrolase (rxn01982), EC 3.1.1.5
   H2O + 3-Lysolecithin → Carboxylic acid + H+ + Glycerophosphocholine  (cytosol)

165. 2-Propyn-1-al:NAD+ oxidoreductase (rxn02106), EC 1.2.1.3
   H2O + NAD + 2-Propyn-1-al → NADH + 2 H+ + Propynoate  (cytosol)

166. dTDPglucose 4-epimerase (rxn02138), EC 5.1.3.2
   dTDPglucose ⇌ dTDP-galactose  (cytosol)

167. 2-Acetolactate methylmutase (rxn02187), EC 5.4.99.3, 1.1.1.86
   2-Oxo-3-hydroxyisovalerate → ALCTT  (cytosol)

168. 3'-Ribonucleotide phosphohydrolase (rxn02195), EC 3.1.3.6
   H2O + 3'-Ribonucleotide → Phosphate + H+ + Ribonucleoside  (cytosol)

169. (2R,3S)-2,3-dimethylmalate hydro-lyase (dimethylmaleate-forming) (rxn02203), EC 4.2.1.85
   (2R,3S)-2,3-Dimethylmalate ⇌ H2O + Dimethylmaleic acid  (cytosol)

170. Nucleoside-2',3'-cyclic-phosphate 3'-nucleotidohydrolase (rxn02454), EC 3.1.4.16
   H2O + 2',3'-Cyclic nucleotide → Nucleoside 3'-phosphate  (cytosol)

171. N-Acetylmuramoyl-Ala amidohydrolase (rxn02875), EC 3.5.1.28
   H2O + N-Acetylmuramoyl-Ala ⇌ L-Alanine + N-Acetyl-D-muramoate  (cytosol)

172. N-Acetylmuramoyl-Ala amidohydrolase (rxn14346), EC 3.5.1.28
   H2O + N-Acetylmuramoyl-Ala ⇌ L-Alanine + N-Acetylmuramate  (cytosol)

173. 3-Phospho-D-erythronate hydro-lyase (rxn02936), EC 4.2.1.11
   3-Phospho-D-erythronate ⇌ H2O + Phosphoenol-4-deoxy-3-tetrulosonate  (cytosol)

174. Glycodeoxycholate amidohydrolase (rxn03094), EC 3.5.1.24
   H2O + Glycodeoxycholate ⇌ Glycine + Deoxycholate  (cytosol)

175. Taurodeoxycholate amidohydrolase (rxn03095), EC 3.5.1.24
   H2O + Taurodeoxycholate ⇌ Taurine + Deoxycholate  (cytosol)

176. 1-(1-Alkenyl)-sn-glycero-3-phosphocholine acylhydrolase (rxn03102), EC 3.1.1.5
   H2O + 1-Alkenylglycerophosphocholine → H+ + Glycerophosphocholine + Alkenate  (cytosol)

177. UDPgalactose:beta-D-galactosyl-1,4-N-acetyl-D-glucosamine (rxn03123), EC 2.4.1.87
   UDP-galactose + N-Acetyllactosamine ⇌ UDP + alpha-D-Galactosyl-1,3-beta-D-galactosyl-1,4-N-acetyl-D-glucosamine  (cytosol)

178. UDPgalactose:beta-D-galactosyl-beta-1,4-N-acetyl-D-glucosaminyl- (rxn03158), EC 2.4.1.87
   UDP-galactose + beta-D-Galactosyl-beta-1,4-N-acetyl-D-glucosaminylglycopeptide ⇌ UDP + alpha-D-Galactosyl-1,3-D-galactosylbeta-1,4-N-acetyglucosaminyl- glycopeptide  (cytosol)

179. ATP:L-methione S-adenosyltransferase (rxn03264), EC 2.5.1.6
   H2O + ATP + Selenomethionine ⇌ Phosphate + PPi + Se-Adenosylselenomethionine  (cytosol)

180. dTDP-6-deoxy-L-mannose:NADP+ 4-oxidoreductase (rxn03269), EC 1.1.1.133
   NADPH + H+ + GDP-4-oxo-L-rhamnose → NADP + GDP-L-rhamnose  (cytosol)

181. rxn03282, EC 1.1.1.1
   NAD + 5beta-Cholestane-3alpha,7alpha,26-triol ⇌ NADH + H+ + 3alpha,7alpha-Dihydroxy-5beta-cholestan-26-al  (cytosol)

182. 3alpha,7alpha-Dihydroxy-5beta-cholestan-26-al:NAD+ oxidoreductase (rxn03106), EC 1.2.1.3
   H2O + NAD + 3alpha,7alpha-Dihydroxy-5beta-cholestan-26-al → NADH + 2 H+ + 3alpha,7alpha-Dihydroxy-5beta-cholestanate  (cytosol)

183. Selenocystathionine Lysteine-lyase (deaminating) (rxn03374), EC 4.4.1.1
   H2O + Selenocystathionine ⇌ NH3 + 2-Oxobutyrate + Selenocysteine  (cytosol)

184. Undecaprenyl-diphospho-N-acetylmuramoyl-(N-acetylglucosamine)- (rxn03409), EC 6.3.1.2
   ATP + NH3 + Undecaprenyl-diphospho-N-acetylmuramoyl--N-acetylglucosamine-L-ala-D-glu-meso-2-6-diaminopimeloyl-D-ala-D-ala → ADP + Phosphate + H+ + Undecaprenyl-diphospho-N-acetylmuramoyl-(N-acetylglucosamine)-L-alanyl-D-glutaminyl-meso-2,6-diaminopimeloyl-D-alanyl-D-alanine  (cytosol)

185. rxn03548, EC 1.1.1.1
   trans-3-Chloro-2-propene-1-ol → 2 H+ + 3-Chloroallyl aldehyde  (cytosol)

186. ADPglucose:sn-glycerol-3-phosphate 2-beta-D-glucosyltransferase (rxn03553), EC 1.2.1.3
   H2O + 3-Chloroallyl aldehyde → 3 H+ + cis-3-Chloroacrylic acid  (cytosol)

187. rxn03549, EC 1.1.1.1
   cis-3-Chloro-2-propene-1-ol → 2 H+ + 3-Chloroallyl aldehyde  (cytosol)

188. 2-Hydroxy-5-methyl-cis,cis-muconic semialdehyde formylhydrolase (rxn03608), EC 3.7.1.9
   H2O + 2-Hydroxy-5-methyl-cis,cis-muconic semialdehyde → Formate + H+ + 2-Oxohex-trans-4-enoate  (cytosol)